Clusters of the STRING functional association network
Organism: Cajanus cajan
Each line gives the genes, then the name.

KK1_003143, KK1_014060, KK1_019141, KK1_019481, KK1_008450, KK1_011226 -> Mixed, incl. Kelch motif, and Transcription factor AIB/MYC-like
KK1_040347, KK1_034604, KK1_034543, KK1_028462, KK1_028138, KK1_025458, KK1_001180, KK1_014035, KK1_014280, KK1_012632, KK1_021615, KK1_022095, KK1_022301, KK1_010083, KK1_005158, KK1_006108, KK1_020117 -> Mixed, incl. Interactor of constitutive active ROPs, and Regulation of proton transport
KK1_034604, KK1_028462, KK1_025458, KK1_001180, KK1_021615, KK1_022095, KK1_022301, KK1_010083, KK1_005158, KK1_006108, KK1_020117 -> Mixed, incl. Interactor of constitutive active ROPs, and WEB family
KK1_025458, KK1_001180, KK1_010083, KK1_005158, KK1_006108 -> Mixed, incl. Interactor of constitutive active ROPs, and WEB family
KK1_045775, KK1_044416, KK1_038556, KK1_030768, KK1_008820, KK1_008829 -> Mixed, incl. Anaphase-promoting complex subunit 15, and G-box binding protein MFMR
KK1_033303, KK1_001714, KK1_003819, KK1_014531, KK1_017570 -> Mixed, incl. Domain of unknown function DUF4408, and Intron splicing facilitator CRS1/CFM2/CFM3
KK1_046803, KK1_042374, KK1_042134, KK1_038882, KK1_036959, KK1_035012, KK1_033723, KK1_033165, KK1_031875, KK1_028507, KK1_028486, KK1_027053, KK1_026237, KK1_025768, KK1_025122, KK1_001579, KK1_001832, KK1_003021, KK1_003023, KK1_003025, KK1_003114, KK1_003101, KK1_003375, KK1_013928, KK1_014199, KK1_014569, KK1_015330, KK1_016191, KK1_016188, KK1_016457, KK1_017240, KK1_018780, KK1_013621, KK1_013691, KK1_022376, KK1_010361, KK1_004787, KK1_007543, KK1_019858, KK1_019857, KK1_020412, KK1_021179, KK1_049827 -> Mostly uncharacterized, incl. Protein of unknown function DUF3339, and Transcription factor VOZ1/VOZ2
KK1_038882, KK1_036959, KK1_035012, KK1_033723, KK1_033165, KK1_028486, KK1_026237, KK1_025768, KK1_025122, KK1_001579, KK1_001832, KK1_003023, KK1_003025, KK1_014569, KK1_015330, KK1_017240, KK1_013621, KK1_013691, KK1_022376, KK1_004787, KK1_007543, KK1_019858 -> Mostly uncharacterized, incl. Protein of unknown function DUF3339, and Transcription factor VOZ1/VOZ2
KK1_038882, KK1_036959, KK1_033165, KK1_026237, KK1_025768, KK1_001579, KK1_001832, KK1_003023, KK1_017240, KK1_013621, KK1_022376, KK1_004787, KK1_019858 -> Mostly uncharacterized, incl. Transcription factor VOZ1/VOZ2, and Methyltransferase FkbM
KK1_038882, KK1_025768, KK1_001832, KK1_003023, KK1_022376, KK1_004787, KK1_019858 -> Mixed, incl. Dipeptidyl-peptidase activity, and Protein of unknown function DUF3339
KK1_033723, KK1_028486, KK1_025122, KK1_015330, KK1_013691 -> Mixed, incl. XH domain, and Galactolipase activity
KK1_046803, KK1_042374, KK1_042134, KK1_031875, KK1_028507, KK1_027053, KK1_003021, KK1_003114, KK1_003101, KK1_003375, KK1_013928, KK1_014199, KK1_016191, KK1_016188, KK1_018780, KK1_010361, KK1_019857, KK1_021179, KK1_049827 -> Mixed, incl. Protein of unknown function DUF3339, and Putative nucleotide-diphospho-sugar transferase At1g28695/At4g15970-like
KK1_046803, KK1_042374, KK1_042134, KK1_028507, KK1_027053, KK1_003021, KK1_003114, KK1_016191, KK1_010361, KK1_019857, KK1_021179, KK1_049827 -> Mixed, incl. Protein of unknown function DUF3339, and KIX domain
KK1_046803, KK1_042134, KK1_003114, KK1_010361, KK1_049827 -> Mixed, incl. STAR protein, homodimerisation region, and Protein of unknown function DUF3339
KK1_033867, KK1_033725, KK1_033353, KK1_030391, KK1_029915, KK1_027861, KK1_027616, KK1_025121, KK1_001092, KK1_002304, KK1_003141, KK1_003076, KK1_016433, KK1_018994, KK1_012317, KK1_011228, KK1_005729, KK1_007616 -> Mixed, incl. Protein of unknown function DUF3339, and DC1
KK1_033725, KK1_033353, KK1_030391, KK1_027861, KK1_025121, KK1_003076, KK1_016433, KK1_018994, KK1_012317, KK1_005729, KK1_007616 -> Mixed, incl. LysM domain, and Protein of unknown function DUF3339
KK1_033725, KK1_033353, KK1_027861, KK1_018994, KK1_005729 -> Mixed, incl. XH domain, and LysM domain
KK1_049758, GATA, KK1_024661, KK1_001575, KK1_016005, KK1_007857 -> glutamyl-tRNA(Gln) amidotransferase complex, and asparagine-tRNA ligase activity
KK1_033867, KK1_029915, KK1_027616, KK1_001092, KK1_002304, KK1_003141 -> Mixed, incl. DC1, and Regulation of double-strand break repair via homologous recombination
KK1_036045, KK1_026201, KK1_003121, KK1_008355, KK1_005970 -> Mixed, incl. CorA-like Mg2+ transporter protein, and LysM domain
KK1_037392, KK1_033934, KK1_032288, KK1_030986, KK1_028145, KK1_025362, KK1_000827, KK1_000820, KK1_002742, KK1_014069, KK1_023103, KK1_015904, KK1_017748, KK1_018316, KK1_023976, KK1_009972, KK1_010666, KK1_011236, KK1_007766, KK1_021066 -> Mostly uncharacterized, incl. Protein BPS1, and Regulation of cellular defense response
KK1_033934, KK1_032288, KK1_030986, KK1_000827, KK1_000820, KK1_002742, KK1_014069, KK1_015904, KK1_018316, KK1_009972, KK1_011236, KK1_021066 -> Mixed, incl. Protein BPS1, and TPX2
KK1_032288, KK1_030986, KK1_000827, KK1_002742, KK1_009972 -> Mixed, incl. DNA-templated transcription, termination, and Transferase family
KK1_025362, KK1_023103, KK1_017748, KK1_010666, KK1_007766 -> Mixed, incl. CRIB domain-containing protein RIC1-like, and Movement in host
KK1_039329, KK1_037624, KK1_037124, KK1_036561, KK1_033436, KK1_032446, KK1_031997, KK1_031115, KK1_002573, KK1_003225, KK1_004191, KK1_015368, KK1_018130, KK1_012960, KK1_012980, KK1_024123, KK1_024154, KK1_022373, KK1_009744, KK1_010222, KK1_006590, KK1_006995, KK1_007722, KK1_007815 -> Mixed, incl. Coiled-coil domain-containing protein 86, and Uncharacterised conserved protein UCP009193
KK1_039329, KK1_037624, KK1_037124, KK1_036561, KK1_033436, KK1_032446, KK1_031997, KK1_031115, KK1_003225, KK1_004191, KK1_015368, KK1_018130, KK1_024154, KK1_022373, KK1_009744, KK1_006590, KK1_006995, KK1_007722, KK1_007815 -> Mixed, incl. Coiled-coil domain-containing protein 86, and Uncharacterised conserved protein UCP009193
KK1_039329, KK1_037624, KK1_037124, KK1_036561, KK1_033436, KK1_032446, KK1_031997, KK1_031115, KK1_018130, KK1_022373, KK1_009744, KK1_006590, KK1_007722 -> Mixed, incl. Coiled-coil domain-containing protein 86, and Choline transport
KK1_039329, KK1_037624, KK1_036561, KK1_031997, KK1_031115, KK1_018130, KK1_022373, KK1_009744 -> Mixed, incl. Coiled-coil domain-containing protein 86, and Early nodulin 93 ENOD93 protein
KK1_003225, KK1_004191, KK1_015368, KK1_006995, KK1_007815 -> Mixed, incl. Cgr1-like, and Negative regulation of histone H3-K9 acetylation
KK1_002573, KK1_012960, KK1_012980, KK1_024123, KK1_010222 -> Mixed, incl. Filamin/ABP280 repeat-like, and Mediator complex, subunit Med19, metazoa
KK1_047082, KK1_046015, KK1_045854, KK1_040589, KK1_040483, KK1_036363, KK1_034640, KK1_030834, KK1_026599, KK1_002812, KK1_003119, KK1_003748, KK1_014495, KK1_015316, KK1_016643, KK1_018096, KK1_013075, KK1_021800, KK1_008615, KK1_006163, KK1_019870, KK1_020382 -> Mostly uncharacterized, incl. Cytochrome c oxidase subunit VII, and Outer kinetochore
KK1_046015, KK1_045854, KK1_040483, KK1_036363, KK1_030834, KK1_026599, KK1_002812, KK1_003119, KK1_003748, KK1_014495, KK1_016643, KK1_018096, KK1_013075, KK1_008615, KK1_006163, KK1_020382 -> Mostly uncharacterized, incl. Cytochrome c oxidase subunit VII, and alpha-1,2-mannosyltransferase activity
KK1_036363, KK1_030834, KK1_003748, KK1_018096, KK1_008615 -> Mixed, incl. Cytochrome c oxidase subunit VII, and Vesicle fusion
KK1_046976, KK1_044882, KK1_043083, KK1_040372, KK1_023625, KK1_016047, KK1_017648, KK1_011888, KK1_023790, KK1_049974, KK1_050226 -> Mixed, incl. Glutamine amidotransferase, and IMP dehydrogenase activity
KK1_046015, KK1_040483, KK1_003119, KK1_014495, KK1_006163, KK1_020382 -> Mixed, incl. Cytochrome c oxidase subunit VII, and Protein of unknown function DUF3339
KK1_047082, KK1_040589, KK1_034640, KK1_015316, KK1_021800, KK1_019870 -> Mixed, incl. Outer kinetochore, and PGR5-like protein 1
KK1_044882, KK1_023625, KK1_017648, KK1_011888, KK1_050226 -> IMP dehydrogenase activity, and Glutamine amidotransferase domain containing protein ChyE-like
KK1_046722, KK1_046441, KK1_046242, KK1_045514, KK1_042015, KK1_041227, KK1_039629, KK1_039207, KK1_037755, KK1_037823, KK1_037443, KK1_034902, KK1_034516, KK1_034504, KK1_033722, KK1_030330, KK1_029811, KK1_027464, KK1_027052, KK1_025903, KK1_000977, KK1_002225, KK1_003234, KK1_003334, KK1_017436, KK1_019087, KK1_012259, KK1_012286, KK1_021777, KK1_008362, KK1_008366, KK1_008494, KK1_009837, KK1_010047, KK1_010035, KK1_010022, KK1_010063, KK1_005661, KK1_006911, KK1_007237, KK1_007453, KK1_048969 -> Mostly uncharacterized, incl. Myosin XI tail binding, and Protein of unknown function DUF1635
KK1_046722, KK1_046441, KK1_045514, KK1_042015, KK1_041227, KK1_037755, KK1_037823, KK1_034902, KK1_034516, KK1_033722, KK1_030330, KK1_029811, KK1_027464, KK1_000977, KK1_002225, KK1_003234, KK1_019087, KK1_012286, KK1_008362, KK1_008366, KK1_009837, KK1_010047, KK1_010035, KK1_010022, KK1_010063, KK1_007453 -> Mostly uncharacterized, incl. XH domain, and C1 domain
KK1_046722, KK1_046441, KK1_045514, KK1_042015, KK1_041227, KK1_037755, KK1_037823, KK1_033722, KK1_030330, KK1_029811, KK1_000977, KK1_002225, KK1_003234, KK1_019087, KK1_008362, KK1_008366, KK1_010047, KK1_010035, KK1_010022, KK1_010063, KK1_007453 -> Mostly uncharacterized, incl. XH domain, and Myeloid leukemia factor
